Glyoxylate and dicarboxylate metabolism in Actinomyces georgiae DSM 6843
Subsystem of AGORA2 Actinomyces georgiae DSM 6843, a genome-scale metabolic model of Actinomyces georgiae DSM 6843, version 2.01. It holds 3 reactions and 2 genes.

reaction | equation | compartment | EC | gene rule | PMID
GCALDL: Glycoaldehyde:CO2 ligase | CO2 + glycolaldehyde → H+ + 3-hydroxypyruvate | cytosol | 4.1.1.40 | g.207006.CDS.1048 | -
LCARS: lacaldehyde reductase (S-propane-1,2-diol forming) | H+ + (S)-lactaldehyde + NADH ⇌ (S)-propane-1,2-diol + NAD+ | cytosol | 1.1.1.77 | - | -
PGLYCP: Phosphoglycolate Phosphatase | 2-phosphonatoglycolate(3-) + H2O → glycolate + phosphate | cytosol | 3.1.3.18 | g.207006.CDS.1403 | -